UMP biosynthesis via salvage pathway in Halomonas shengliensis

Class: Pyrimidine metabolism. Proteins placed by automatic annotation (unreviewed entries).

Sub-pathway: UMP from uracil
Step 1 of 1: uracil phosphoribosyltransferase (EC 2.4.2.9). Genes: upp (SAMN04487957_11151, A0A1H0M6Q8)
  UMP + diphosphate = 5-phospho-alpha-D-ribose 1-diphosphate + uracil [RHEA:13017]
